Agrobacterium tumefaciens 15955

Carbohydrate-active enzymes of this genome, by CAZy family (locus or protein name [GenBank protein]).
Taxonomy ID: 358
Lineage: cellular organisms; Bacteria; Pseudomonadati; Pseudomonadota; Alphaproteobacteria; Hyphomicrobiales; Rhizobiaceae; Rhizobium/Agrobacterium group; Agrobacterium; complex; Agrobacterium tumefaciens
Glycoside Hydrolases (GH) in 49 proteins; GlycosylTransferases (GT) in 58 proteins; Polysaccharide Lyases (PL) in 1 proteins; Carbohydrate Esterases (CE) in 3 proteins; Carbohydrate-Binding Modules (CBM) in 6 proteins

GH1 (1): At15955_41130 (BgL) [AYM19098.1]
GH2 (2): At15955_20900 [AYM17075.1]; At15955_11020 [AYM16088.1]
GH3 (1): At15955_12680 [AYM16254.1]
GH4 (2): At15955_43210 (MelA) [AYM19306.1]; At15955_43160 (MelA) [AYM19301.1]
GH8 (1): At15955_30870 [AYM18072.1]
GH10 (1): At15955_18690 [AYM16854.1]
GH13 (3): At15955_36250 (AmyA) [AYM18610.1]; At15955_18010 [AYM16786.1]; At15955_02130 (AglA) [AYM15202.1]
GH15 (1): At15955_27910 [AYM17776.1]
GH16 (2): At15955_37670 (ExoK) [AYM18752.1]; At15955_33360 (ExsH) [AYM18321.1]
GH19 (1): At15955_05680 [AYM15556.1]
GH20 (1): At15955_21120 [AYM17097.1]
GH23 (4): At15955_06370 [AYM15625.1]; At15955_16330 [AYM16619.1]; At15955_16280 [AYM16614.1]; At15955_28630 [AYM17848.1]
GH25 (2): At15955_16360 [AYM16622.1]; At15955_25620 [AYM17547.1]
GH26 (1): At15955_30920 [AYM18077.1]
GH28 (2): At15955_41880 [AYM19173.1]; At15955_29140 [AYM17899.1]
GH31 (1): At15955_30650 [AYM18050.1]
GH32 (2): At15955_50060 [AYM19991.1]; At15955_05570 [AYM15545.1]
GH33 (1): At15955_35670 [AYM18552.1]
GH51 (1): At15955_28790 [AYM17864.1]
GH91 (2): At15955_50080 [AYM19993.1]; At15955_50070 [AYM19992.1]
GH102 (1): At15955_23580 [AYM17343.1]
GH103 (4): At15955_35010 (MltB) [AYM18486.1]; At15955_24310 [AYM17416.1]; At15955_19900 [AYM16975.1]; At15955_16370 [AYM16623.1]
GH105 (2): At15955_41890 [AYM19174.1]; At15955_29130 [AYM17898.1]
GH140 (1): At15955_27590 [AYM17744.1]
GH144 (1): At15955_10590 [AYM16045.1]
GH154 (1): At15955_28830 [AYM17868.1]
GHnc (3): At15955_53120 (Virb1) [AYM20297.1]; At15955_33240 [AYM18309.1]; At15955_19480 [AYM16933.1]
GT1 (2): At15955_21080 [AYM17093.1]; At15955_21050 [AYM17090.1]
GT2 (15): At15955_37700 (ExoW) [AYM18755.1]; At15955_37630 (ExoO) [AYM18748.1]; At15955_37720 (ExoU) [AYM18757.1]; At15955_37640 (ExoM) [AYM18749.1]; At15955_42420 [AYM19227.1]; At15955_48360 [AYM19821.1]; At15955_42290 (fragment) [AYM19214.1]; At15955_37650 (ExoA) [AYM18750.1]; At15955_18700 [AYM16855.1]; At15955_30940 [AYM18079.1]; At15955_30890 [AYM18074.1]; At15955_27630 [AYM17748.1]; At15955_18710 [AYM16856.1]; At15955_17290 [AYM16714.1]; At15955_01070 [AYM15096.1]
GT2+GT2 (1): At15955_42310 [AYM19216.1]
GT4 (17): At15955_33310 [AYM18316.1]; At15955_42320 [AYM19217.1]; At15955_33320 (fragment) [AYM18317.1]; At15955_33300 [AYM18315.1]; At15955_33230 [AYM18308.1]; At15955_27600 [AYM17745.1]; At15955_02760 [AYM15264.1]; At15955_27530 [AYM17738.1]; At15955_27520 [AYM17737.1]; At15955_30490 [AYM18034.1]; At15955_27540 [AYM17739.1]; At15955_08400 [AYM15828.1]; At15955_21060 (fragment) [AYM17091.1]; At15955_20980 (fragment) [AYM17083.1]; At15955_21070 (RedB) (fragment) [AYM17092.1]; At15955_16940 [AYM16679.1]; At15955_18030 [AYM16788.1]
GT5 (1): At15955_37870 (GlgA) [AYM18772.1]
GT19 (1): At15955_09820 [AYM15968.1]
GT21 (1): At15955_13630 [AYM16349.1]
GT25 (2): At15955_15770 [AYM16563.1]; At15955_13560 [AYM16342.1]
GT26 (1): At15955_18730 [AYM16858.1]
GT28 (1): At15955_16130 [AYM16599.1]
GT30 (1): At15955_03130 (KdtA) [AYM15301.1]
GT35 (1): At15955_37900 (GlgP) [AYM18775.1]
GT51 (6): At15955_46380 (MrcA) [AYM19623.1]; At15955_34160 (PbpC) [AYM18401.1]; At15955_09340 [AYM15920.1]; At15955_22360 [AYM17221.1]; At15955_24420 [AYM17427.1]; At15955_05460 (MrcA) [AYM15534.1]
GT84+GH189+GH94 (1): At15955_22460 [AYM17231.1]
GT119 (1): At15955_16140 (FtsW) [AYM16600.1]
GT121 (2): At15955_01100 (ExoQ) [AYM15099.1]; At15955_18660 (ExoQ) [AYM16851.1]
GTnc (4): At15955_33190 [AYM18304.1]; At15955_37660 (ExoL) [AYM18751.1]; At15955_03400 [AYM15328.1]; At15955_02060 (fragment) [AYM15195.1]
PL15 (1): At15955_27440 [AYM17729.1]
CE4 (1): At15955_18340 [AYM16819.1]
CE9 (1): At15955_21230 [AYM17108.1]
CE11 (1): At15955_16040 [AYM16590.1]
CBM48+GH13 (2): At15955_37850 (GlgX) [AYM18770.1]; At15955_37890 (GlgB) [AYM18774.1]
CBM50 (3): At15955_34930 [AYM18478.1]; At15955_06780 [AYM15666.1]; At15955_23850 [AYM17370.1]
CBM50+CBM50 (1): At15955_12590 [AYM16245.1]